Carbon fixation in photosynthetic organisms - Methylomarinovum tepidoasis
KEGG pathway meiy00710
Organism: Methylomarinovum tepidoasis (Prokaryotes > Bacteria > other Gammaproteobacteria > Methylomarinovum)
Genes are placed on KEGG's reference pathway by orthology. The organism may not use every step.
Only part of this genome's gene assignments is listed here.
Class: Metabolism > Energy metabolism

Reductive pentose phosphate cycle (Calvin cycle) (module M00165, partly present)
Step 1: CO2 + D-Ribulose 1,5-bisphosphate => 3-Phospho-D-glycerate. Reaction R00024.
Step 2: 3-Phospho-D-glycerate => 3-Phospho-D-glyceroyl phosphate. ATP + 3-Phospho-D-glycerate <=> ADP + 3-Phospho-D-glyceroyl phosphate (R01512, EC 2.7.2.3). Catalysed by phosphoglycerate kinase: MIN45_P1681.
Step 3: 3-Phospho-D-glyceroyl phosphate => D-Glyceraldehyde 3-phosphate. D-Glyceraldehyde 3-phosphate + Orthophosphate + NAD+ <=> 3-Phospho-D-glyceroyl phosphate + NADH + H+ (R01061, EC 1.2.1.12). Catalysed by glyceraldehyde 3-phosphate dehydrogenase (phosphorylating): MIN45_P1401.
Step 4: D-Glyceraldehyde 3-phosphate <=> Glycerone phosphate (R01015, EC 5.3.1.1). Catalysed by triosephosphate isomerase (TIM): MIN45_P2281.
Step 5: D-Glyceraldehyde 3-phosphate + Glycerone phosphate => D-Fructose 1,6-bisphosphate. D-Fructose 1,6-bisphosphate <=> Glycerone phosphate + D-Glyceraldehyde 3-phosphate (R01068, EC 4.1.2.13). Catalysed by fructose-bisphosphate aldolase, class II: MIN45_P1405, MIN45_P1406.
Step 6: D-Fructose 1,6-bisphosphate => D-Fructose 6-phosphate. D-Fructose 1,6-bisphosphate + H2O <=> D-Fructose 6-phosphate + Orthophosphate (R00762, EC 3.1.3.11). Catalysed by fructose-1,6-bisphosphatase I: MIN45_P1403.
Step 7: D-Fructose 6-phosphate + D-Glyceraldehyde 3-phosphate <=> D-Erythrose 4-phosphate + D-Xylulose 5-phosphate (R01067, EC 2.2.1.1). Catalysed by transketolase: MIN45_P1404.
Step 8: D-Erythrose 4-phosphate + Glycerone phosphate => Sedoheptulose 1,7-bisphosphate. Sedoheptulose 1,7-bisphosphate <=> Glycerone phosphate + D-Erythrose 4-phosphate (R01829, EC 4.1.2.13). Catalysed by fructose-bisphosphate aldolase, class II: MIN45_P1405, MIN45_P1406.
Step 9: From the product of step 7: D-Erythrose 4-phosphate + D-Fructose 6-phosphate => Sedoheptulose 7-phosphate + D-Glyceraldehyde 3-phosphate. Reaction R08575.
Step 10: From the product of step 8: Sedoheptulose 1,7-bisphosphate => Sedoheptulose 7-phosphate. Reaction R01845.
Step 11: Sedoheptulose 7-phosphate + D-Glyceraldehyde 3-phosphate <=> D-Ribose 5-phosphate + D-Xylulose 5-phosphate (R01641, EC 2.2.1.1). Catalysed by transketolase: MIN45_P1404.
Step 12: D-Ribose 5-phosphate <=> D-Ribulose 5-phosphate (R01056, EC 5.3.1.6). Catalysed by ribose 5-phosphate isomerase A: MIN45_P0705.
Step 13: From the product of step 11: D-Xylulose 5-phosphate => D-Ribulose 5-phosphate. D-Ribulose 5-phosphate <=> D-Xylulose 5-phosphate (R01529, EC 5.1.3.1). Catalysed by ribulose-phosphate 3-epimerase: MIN45_P0817, MIN45_P1814.
Step 14: D-Ribulose 5-phosphate => D-Ribulose 1,5-bisphosphate. Reaction R01523.

Further reactions
- Oxaloacetate => (S)-Malate. (S)-Malate + NAD+ <=> Oxaloacetate + NADH + H+ (R00342, EC 1.1.1.37). Catalysed by malate dehydrogenase: MIN45_P0471.
